One subsystem of AGORA2 Lachnospiraceae nov ERR1203964, a genome-scale metabolic model of Lachnospiraceae nov ERR1203964, version 2.01: 8 reactions and 4 genes.
Reactions are grouped by the subsystem they have in other AGORA2 strains.

1. acetyl-CoA C-acyltransferase (butanoyl-CoA) (r), EC 2.3.1.16
   Acetyl-CoA + Butanoyl-CoA <-> 3-Oxohexanoyl-CoA + CoA  (cytoplasm)
   Genes: ERR1203964.contigs.RAST.CDS.1432 or ERR1203964.contigs.RAST.CDS.1432

2. acetyl-CoA C-acyltransferase (hexanoyl-CoA) (r), EC 2.3.1.16
   Acetyl-CoA + Hexanoyl-CoA (n-C6:0CoA) <-> 3-Oxooctanoyl-CoA + CoA  (cytoplasm)
   Genes: ERR1203964.contigs.RAST.CDS.1432

3. acetyl-CoA C-acyltransferase (octanoyl-CoA) (r), EC 2.3.1.16
   Acetyl-CoA + Octanoyl-CoA (n-C8:0CoA) <-> 3-Oxodecanoyl-CoA + CoA  (cytoplasm)
   Genes: ERR1203964.contigs.RAST.CDS.1432

4. acetyl-CoA C-acyltransferase (decanoyl-CoA) (r), EC 2.3.1.16
   Acetyl-CoA + Decanoyl-CoA (n-C10:0CoA) <-> 3-Oxododecanoyl-CoA + CoA  (cytoplasm)
   Genes: ERR1203964.contigs.RAST.CDS.1432

5. acetyl-CoA C-acyltransferase (dodecanoyl-CoA) (r), EC 2.3.1.16
   Acetyl-CoA + Dodecanoyl-CoA (n-C12:0CoA) <-> 3-Oxotetradecanoyl-CoA + CoA  (cytoplasm)
   Genes: ERR1203964.contigs.RAST.CDS.1432

6. acetyl-CoA C-acyltransferase (tetradecanoyl-CoA) (r), EC 2.3.1.16
   Acetyl-CoA + Tetradecanoyl-CoA (n-C14:0CoA) <-> 3-oxopalmitoyl-CoA(4-) + CoA  (cytoplasm)
   Genes: ERR1203964.contigs.RAST.CDS.1432

7. Acetyl Coenzyme A Acp Transacylase, EC 2.3.1.38
   acyl carrier protein + Acetyl-CoA <-> Acetyl-ACP + CoA  (cytoplasm)
   Genes: ERR1203964.contigs.RAST.CDS.226 and ERR1203964.contigs.RAST.CDS.230

8. Malonyl Coenzyme A-Acp Transacylase, EC 2.3.1.85
   acyl carrier protein + Malonyl-CoA <-> CoA + Malonyl-[acyl-carrier protein]  (cytoplasm)
   Genes: ERR1203964.contigs.RAST.CDS.232

Subsystem: Fatty acid oxidation